A KEGG organism pathway
Organism: Bremerella sp. P1 (Prokaryotes > Bacteria > Planctomycetota > Bremerella)
Genes are placed on KEGG's reference pathway by orthology. The organism may not use every step.

[Reactions]
- Isopenicillin N <=> Penicillin N (R04147, EC 5.1.1.17). Catalysed by isopenicillin-N epimerase: PSR63_25235.
- Penicillin => 6-Aminopenicillanate. Penicillin + H2O <=> Carboxylate + 6-Aminopenicillanate (R02170, EC 3.5.1.11). Catalysed by penicillin G amidase: PSR63_13600.

The pathway described above: Penicillin and cephalosporin biosynthesis - Bremerella sp. P1
KEGG pathway brem00311
Class: Metabolism > Biosynthesis of other secondary metabolites
